Regulon: Lj2g3v0856580 targets (part 1 of 2)
Species: Lotus japonicus
Database: PlantRegMap
Method: promoter scan with the factor's binding motif, no further support

Genes with the motif in their promoter (2928):
Lj0g3v0023109, Lj2g3v2001680, Lj3g3v0428620, Lj1g3v4957810, Lj1g3v4450500, Lj1g3v0450210, Lj4g3v2976910, Lj4g3v1273920, Lj1g3v2535010, Lj4g3v2020330, Lj3g3v0669070, Lj5g3v1314590, Lj1g3v2292800, Lj0g3v0005339, Lj5g3v0706670, Lj1g3v4729180, Lj5g3v0975280, Lj6g3v0484020, Lj1g3v4764720, Lj1g3v4921070, Lj0g3v0058639, Lj3g3v1340580, Lj6g3v1382350, Lj1g3v1385380, Lj1g3v1525860,
Lj0g3v0199359, Lj4g3v0412950, Lj2g3v0621180, Lj5g3v0525260, Lj3g3v0428350, Lj2g3v0044880, Lj6g3v1008160, Lj4g3v1107790, Lj3g3v0462000, Lj0g3v0035779, Lj0g3v0073019, Lj0g3v0008269, Lj0g3v0218659, Lj0g3v0132259, Lj0g3v0130959, Lj4g3v0336620, Lj1g3v3704930, Lj2g3v1368180, Lj6g3v2218450, Lj0g3v0216909, Lj0g3v0189479, Lj0g3v0187609, Lj1g3v4804120, Lj3g3v0977770, Lj3g3v1993750,
Lj1g3v4554730, Lj0g3v0225239, Lj2g3v2002500, Lj1g3v2093430, Lj0g3v0001549, Lj1g3v2063090, Lj4g3v0473750, Lj0g3v0083119, Lj0g3v0081709, Lj0g3v0150109, Lj1g3v2838140, Lj1g3v1385160, Lj5g3v2179890, Lj2g3v0632680, Lj5g3v2099700, Lj0g3v0261439, Lj0g3v0063509, Lj1g3v2807730, Lj4g3v0586790, Lj3g3v3752330, Lj6g3v2218310, Lj4g3v2376110, Lj0g3v0043879, Lj5g3v2013430, Lj2g3v1252720,
Lj0g3v0225909, Lj0g3v0059319, Lj5g3v2179900, Lj0g3v0225269, Lj5g3v0528760, Lj4g3v0633390, Lj2g3v1757230, Lj0g3v0279389, Lj3g3v2576820, Lj3g3v3752170, Lj0g3v0126019, Lj1g3v0116390, Lj6g3v1421120, Lj0g3v0024009, Lj0g3v0196469, Lj0g3v0274169, Lj0g3v0042639, Lj3g3v3475740, Lj5g3v0875580, Lj1g3v1785740, Lj0g3v0164879, Lj1g3v3847280, Lj0g3v0168699, Lj1g3v0415540, Lj0g3v0141169,
Lj2g3v1201190, Lj6g3v1692680, Lj0g3v0002939, Lj3g3v3242100, Lj1g3v4690410, Lj4g3v0462400, Lj1g3v1091130, Lj4g3v1153010, Lj4g3v0286110.2, Lj0g3v0086029, Lj5g3v1497860, Lj0g3v0111919, Lj1g3v1720120, Lj1g3v1855350, Lj0g3v0143809, Lj5g3v1004070, Lj5g3v1314560, Lj0g3v0043919, Lj0g3v0047939, Lj0g3v0083099, Lj0g3v0162329, Lj0g3v0158429, Lj4g3v2717150, Lj4g3v1107420, Lj4g3v1140690,
Lj0g3v0081929, Lj0g3v0230889, Lj0g3v0081449, Lj3g3v1959010, Lj3g3v0718360, Lj1g3v1387010, Lj0g3v0228639, Lj0g3v0189569, Lj5g3v0279080, Lj0g3v0253689, Lj5g3v1329820, Lj1g3v0605020, Lj2g3v0044950, Lj4g3v3060470, Lj2g3v0091190, Lj3g3v0477990, Lj5g3v0817580, Lj1g3v0450120, Lj2g3v1277310, Lj4g3v2081410, Lj1g3v2611370, Lj2g3v0195430, Lj1g3v2093260, Lj6g3v1693490, Lj3g3v1048890,
Lj2g3v1550250, Lj4g3v0484360, Lj1g3v1479630, Lj6g3v1966430, Lj2g3v2905030, Lj0g3v0169399, Lj0g3v0127389, Lj3g3v2520090, Lj0g3v0121169, Lj4g3v2978970, Lj0g3v0200019, Lj1g3v3390110, Lj5g3v2099480, Lj0g3v0194409, Lj0g3v0176789, Lj1g3v3172190, Lj0g3v0164579, Lj1g3v0828070, Lj6g3v0927050, Lj5g3v1872910, Lj0g3v0048429, Lj0g3v0140219, Lj4g3v3002410, Lj5g3v1014610, Lj0g3v0181289,
Lj0g3v0015199, Lj4g3v1327570, Lj2g3v0661720, Lj6g3v0762470, Lj0g3v0231629, Lj0g3v0046569, Lj0g3v0078249, Lj0g3v0095379, Lj4g3v2618240, Lj0g3v0012929, Lj5g3v1014920, Lj0g3v0076969, Lj0g3v0205829, Lj6g3v0802130, Lj4g3v1576000, Lj6g3v1709510, Lj1g3v3890980, Lj6g3v1187540, Lj0g3v0279179, Lj0g3v0265259, Lj5g3v1698920, Lj4g3v0620530, Lj0g3v0079459, Lj2g3v2316250, Lj1g3v2983440,
Lj4g3v0109550, Lj0g3v0151759, Lj1g3v4528530, Lj0g3v0048449, Lj0g3v0091689, Lj3g3v0478180, Lj4g3v1972120, Lj0g3v0200259, Lj6g3v1693920, Lj0g3v0152209, Lj3g3v0754940, Lj3g3v0755190, Lj5g3v0659620, Lj1g3v4156070, Lj0g3v0171259, Lj4g3v2287060, Lj0g3v0153669, Lj6g3v0056730, Lj0g3v0186869, Lj2g3v2001820, Lj6g3v1187550, Lj1g3v0913220, Lj1g3v3417770, Lj0g3v0149869, Lj0g3v0135219,
Lj3g3v1422950, Lj0g3v0048399, Lj0g3v0239919, Lj1g3v2125950, Lj2g3v1985240, Lj2g3v0945270, Lj0g3v0180139, Lj1g3v1353680, Lj0g3v0111199, Lj1g3v4528750, Lj1g3v3089440, Lj0g3v0022529, Lj0g3v0129769, Lj5g3v1003320, Lj1g3v1442460, Lj2g3v0632220, Lj4g3v2406420, Lj3g3v1393810, Lj0g3v0152319, Lj1g3v0269010, Lj2g3v1437130, Lj0g3v0078899, Lj2g3v1349160, Lj0g3v0198599, Lj5g3v1014570,
Lj5g3v1511530, Lj0g3v0113689, Lj1g3v3019890, Lj2g3v0523400, Lj5g3v1697670, Lj0g3v0207849, Lj0g3v0083089, Lj6g3v1093580, Lj1g3v4777340, Lj3g3v3776580, Lj2g3v0636500, Lj0g3v0158299, Lj4g3v1877090, Lj3g3v2297650, Lj2g3v2087960, Lj1g3v1376630, Lj0g3v0104139, Lj0g3v0009169, Lj0g3v0061189, Lj6g3v0003440, Lj0g3v0089639, Lj5g3v2099730, Lj6g3v1966830, Lj0g3v0012609, Lj0g3v0039649,
Lj1g3v0318560, Lj0g3v0189399, Lj0g3v0161259, Lj4g3v2265110, Lj0g3v0063519, Lj0g3v0006579, Lj0g3v0191599, Lj4g3v1788170, Lj1g3v4538950, Lj2g3v1693150, Lj3g3v1907670, Lj6g3v0574990, Lj3g3v1393750, Lj0g3v0169999, Lj1g3v1813270, Lj5g3v2027180, Lj4g3v0120030, Lj4g3v2406440, Lj0g3v0147429, Lj1g3v1720030, Lj0g3v0179289, Lj0g3v0035349, Lj5g3v1015240, Lj0g3v0138929, Lj3g3v3752320,
Lj0g3v0191699, Lj5g3v0091590, Lj0g3v0081599, Lj6g3v2218780, Lj0g3v0241789, Lj3g3v1993760, Lj4g3v1219420, Lj0g3v0189779, Lj3g3v1061380, Lj0g3v0082489, Lj5g3v0323490, Lj3g3v1294660, Lj0g3v0156569, Lj0g3v0117479, Lj0g3v0004179, Lj5g3v2258540, Lj4g3v0668170, Lj3g3v1377990, Lj1g3v0453370, Lj0g3v0160119, Lj0g3v0232339, Lj3g3v3363520, Lj5g3v1962290, Lj2g3v1280030, Lj6g3v1104910,
Lj3g3v3079200, Lj1g3v0385430, Lj2g3v0635220, Lj6g3v0440050, Lj4g3v2928710, Lj0g3v0220109, Lj3g3v0951100, Lj0g3v0176759, Lj1g3v0244580, Lj0g3v0014149, Lj2g3v2017280, Lj6g3v1090150, Lj0g3v0284259, Lj0g3v0071219, Lj0g3v0216739, Lj4g3v0281060, Lj0g3v0227729, Lj1g3v0913240, Lj5g3v1003400, Lj0g3v0178229, Lj3g3v1101700, Lj3g3v3639210, Lj3g3v1011120, Lj0g3v0142549, Lj0g3v0036499,
Lj2g3v1034670, Lj0g3v0178819, Lj0g3v0175599, Lj0g3v0037569, Lj3g3v0950450, Lj0g3v0220179, Lj1g3v0808640, Lj0g3v0122349, Lj2g3v0632050, Lj3g3v1343690, Lj6g3v1513610, Lj0g3v0140899, Lj4g3v0510170, Lj2g3v0308650, Lj2g3v1659620, Lj0g3v0024699, Lj6g3v0350650, Lj1g3v0841580, Lj1g3v1787990, Lj1g3v4154920, Lj0g3v0209259, Lj0g3v0102589, Lj1g3v1356820, Lj3g3v2886990, Lj1g3v5060420,
Lj2g3v2507820, Lj3g3v0950690, Lj2g3v2855950, Lj5g3v0921080, Lj4g3v0095170, Lj6g3v1313050, Lj4g3v1893240, Lj4g3v0338540, Lj5g3v1129660, Lj0g3v0035559, Lj3g3v2661300, Lj0g3v0070609, Lj0g3v0189369, Lj3g3v0755680, Lj0g3v0238019, Lj0g3v0189489, Lj2g3v1968240, Lj5g3v0110910, Lj3g3v3313900, Lj6g3v1968110, Lj4g3v1153110, Lj5g3v2013900, Lj2g3v1014430, Lj3g3v1970100, Lj5g3v2241260,
Lj0g3v0258239, Lj0g3v0197729, Lj3g3v1834150, Lj1g3v0705190, Lj0g3v0227099, Lj5g3v0614810, Lj0g3v0261389, Lj5g3v1988690, Lj3g3v2990300, Lj0g3v0071809, Lj1g3v0317980, Lj2g3v1079590, Lj0g3v0049469, Lj4g3v0120020, Lj3g3v3475640, Lj0g3v0173649, Lj3g3v3363080, Lj2g3v3339190, Lj0g3v0148969, Lj4g3v2096040, Lj5g3v1427960, Lj4g3v2446220, Lj1g3v3182370, Lj0g3v0189469, Lj1g3v4484100,
Lj5g3v1117210, Lj1g3v1649060, Lj3g3v1983440, Lj6g3v1694950, Lj0g3v0169389, Lj0g3v0039679, Lj6g3v2287370, Lj1g3v2100360, Lj0g3v0270299, Lj6g3v2006240, Lj3g3v3601540, Lj3g3v3032060, Lj0g3v0050479, Lj6g3v2218650, Lj3g3v1314930, Lj0g3v0069719, Lj0g3v0164039, Lj4g3v1880490, Lj3g3v3260410, Lj0g3v0163979, Lj0g3v0186609, Lj0g3v0142389, Lj0g3v0024769, Lj2g3v0632110, Lj4g3v3113780,
Lj3g3v3639200, Lj5g3v2111940, Lj4g3v0843260, Lj0g3v0288139, Lj4g3v0340670, Lj1g3v3904370, Lj0g3v0130419, Lj1g3v4790810, Lj0g3v0158859, Lj0g3v0016419, Lj1g3v4696560, Lj6g3v0927200, Lj2g3v1729110, Lj3g3v3725550, Lj1g3v0874270, Lj2g3v1292130, Lj0g3v0039269, Lj0g3v0145479, Lj5g3v1402640, Lj5g3v0878240, Lj0g3v0191999, Lj5g3v2183640, Lj0g3v0144029, Lj4g3v0336140, Lj0g3v0272039,
Lj0g3v0043039, Lj6g3v0925890, Lj5g3v0105980, Lj1g3v2883910, Lj3g3v3736620, Lj6g3v1898140, Lj1g3v3441340, Lj2g3v2135930, Lj3g3v1918720, Lj0g3v0081289, Lj4g3v2214880, Lj0g3v0248969, Lj5g3v2045700, Lj0g3v0254929, Lj0g3v0287779, Lj0g3v0034109, Lj0g3v0189529, Lj1g3v0415330, Lj5g3v1497960, Lj6g3v1765590, Lj1g3v3441320, Lj0g3v0281289, Lj0g3v0147699, Lj0g3v0243299, Lj1g3v4446980,
Lj3g3v0938080, Lj4g3v1880570, Lj0g3v0079129, Lj0g3v0160719, Lj0g3v0002449, Lj1g3v4435510, Lj4g3v1389160, Lj3g3v0592200, Lj1g3v0884410, Lj2g3v0044840, Lj5g3v1415350, Lj4g3v0423190, Lj0g3v0038019, Lj3g3v1665670, Lj1g3v1342650, Lj4g3v1880830, Lj2g3v1014260, Lj0g3v0049389, Lj2g3v0560040, Lj5g3v0975580, Lj5g3v1534560, Lj0g3v0141159, Lj5g3v0670420, Lj0g3v0247599, Lj3g3v0002220,
Lj4g3v2754280, Lj1g3v0052320, Lj0g3v0201679, Lj2g3v0981460, Lj0g3v0143739, Lj2g3v2183270, Lj0g3v0087849, Lj0g3v0171689, Lj3g3v0428750, Lj1g3v3381310, Lj0g3v0154879, Lj4g3v0620110, Lj5g3v0279060, Lj0g3v0042459, Lj1g3v2627530, Lj4g3v3019480, Lj1g3v1787940, Lj1g3v3608460, Lj4g3v0879150, Lj6g3v0922050, Lj0g3v0035329, Lj5g3v2029440, Lj4g3v1813510, Lj0g3v0125319, Lj3g3v1475670,
Lj4g3v2618510, Lj3g3v1663490, Lj3g3v1314800, Lj6g3v2274470, Lj0g3v0248669, Lj1g3v0948640, Lj0g3v0148999, Lj3g3v2850100, Lj0g3v0006369, Lj1g3v1357970, Lj3g3v1953550, Lj0g3v0169459, Lj3g3v0618110, Lj4g3v2575020, Lj3g3v3654520, Lj4g3v1334910, Lj0g3v0175489, Lj3g3v1393800, Lj2g3v1644360, Lj4g3v1153100, Lj0g3v0246379, Lj4g3v0772180, Lj0g3v0217509, Lj0g3v0263649, Lj0g3v0233579,
Lj5g3v0612020, Lj2g3v1155570, Lj1g3v2597970, Lj4g3v1235930, Lj4g3v0336600, Lj6g3v1559330, Lj1g3v2155560, Lj6g3v1693240, Lj1g3v2996640, Lj1g3v3328830, Lj0g3v0238549, Lj5g3v2179960, Lj1g3v4382270, Lj3g3v3033170, Lj5g3v1004390, Lj0g3v0138489, Lj1g3v4764680, Lj1g3v2611620, Lj5g3v1955790, Lj0g3v0064049, Lj6g3v0898660, Lj0g3v0225279, Lj1g3v2557410, Lj1g3v3902530, Lj0g3v0194659,
Lj0g3v0076129, Lj3g3v2075880, Lj2g3v0743240, Lj3g3v2809240, Lj2g3v0533640, Lj0g3v0166159, Lj1g3v2143360, Lj1g3v2095960, Lj6g3v2168630, Lj3g3v3639110, Lj3g3v0461070, Lj2g3v1200120, Lj0g3v0089939, Lj0g3v0091149, Lj4g3v2775620, Lj4g3v1261370, Lj4g3v0153820, Lj0g3v0199629, Lj3g3v0718580, Lj1g3v0318410, Lj3g3v3363540, Lj3g3v0002070, Lj1g3v2626250, Lj2g3v0636000, Lj3g3v2027040,
Lj3g3v1983390, Lj0g3v0011099, Lj5g3v0308900, Lj5g3v0525240, Lj6g3v2044660, Lj3g3v0054470, Lj4g3v1476170, Lj2g3v2380100, Lj3g3v3613600, Lj0g3v0154339, Lj0g3v0139929, Lj1g3v3556870, Lj6g3v0920920, Lj0g3v0235939, Lj4g3v2172810, Lj3g3v0338920, Lj0g3v0168019, Lj0g3v0076189, Lj0g3v0155749, Lj3g3v1981150, Lj6g3v0961570, Lj0g3v0103279, Lj0g3v0111069, Lj2g3v1758500, Lj1g3v0116380,
Lj0g3v0072529, Lj2g3v0402990, Lj1g3v3023570, Lj0g3v0109849, Lj1g3v2581030, Lj5g3v1808060, Lj3g3v0462270, Lj0g3v0186919, Lj5g3v2099710, Lj0g3v0068459, Lj3g3v0766040, Lj2g3v1757240, Lj1g3v4226740, Lj1g3v2416550, Lj1g3v1464170, Lj0g3v0023309, Lj1g3v1604250, Lj0g3v0169549, Lj4g3v2704660, Lj2g3v1022500, Lj1g3v2254720, Lj1g3v0095020, Lj0g3v0194879, Lj4g3v1316120, Lj1g3v4955050,
Lj0g3v0012329, Lj1g3v3116550, Lj0g3v0260039, Lj6g3v2203700, Lj2g3v1670750, Lj0g3v0045029, Lj0g3v0189559, Lj5g3v0963180, Lj6g3v0961540, Lj5g3v0988460, Lj0g3v0075819, Lj2g3v0075260, Lj0g3v0081749, Lj3g3v1038680, Lj0g3v0093249, Lj3g3v2635570, Lj0g3v0159259, Lj5g3v0975950, Lj0g3v0279959, Lj2g3v1415250, Lj1g3v4446700, Lj1g3v0984130, Lj1g3v4668120, Lj1g3v2143340, Lj0g3v0269869,
Lj2g3v1119560, Lj0g3v0120369, Lj4g3v0410570, Lj0g3v0021009, Lj4g3v0450650, Lj4g3v1073620, Lj6g3v1886560, Lj5g3v0277980, Lj2g3v1022340, Lj1g3v1991550, Lj3g3v1667280, Lj3g3v2661910, Lj0g3v0205689, Lj2g3v1874600, Lj0g3v0229299, Lj3g3v3386730, Lj4g3v0450730, Lj2g3v0634980, Lj1g3v4012970, Lj0g3v0186249, Lj5g3v1177030, Lj3g3v3747850, Lj1g3v1813260, Lj0g3v0227049, Lj4g3v1152960,
Lj4g3v1561690, Lj0g3v0107569, Lj3g3v1113090, Lj0g3v0048309, Lj0g3v0231219, Lj5g3v2288540, Lj5g3v0963070, Lj5g3v0890580, Lj1g3v4516040, Lj6g3v1880310, Lj0g3v0003499, Lj6g3v1967060, Lj1g3v0177810, Lj3g3v2318350, Lj0g3v0182249, Lj5g3v0035490, Lj4g3v2692070, Lj4g3v1288460, Lj0g3v0102239, Lj3g3v0950670, Lj1g3v1787670, Lj3g3v1953470, Lj3g3v0755780, Lj1g3v3444300, Lj1g3v2953560.2,
Lj5g3v0197030, Lj0g3v0056829, Lj0g3v0014469, Lj0g3v0043159, Lj6g3v2056800, Lj4g3v0587820, Lj3g3v2668580, Lj1g3v4692890, Lj1g3v0409040, Lj6g3v1078150, Lj3g3v0428410, Lj5g3v1207920, Lj0g3v0231759, Lj0g3v0095709, Lj0g3v0156579, Lj1g3v4763810, Lj5g3v1701500, Lj5g3v2258390, Lj3g3v1114720, Lj1g3v4647770, Lj0g3v0042029, Lj2g3v1483010, Lj1g3v3979390, Lj4g3v0879210, Lj0g3v0249419,
Lj5g3v2166120, Lj0g3v0155539, Lj0g3v0237169, Lj2g3v1024220, Lj2g3v0621190, Lj5g3v0529300, Lj3g3v1101600, Lj1g3v0935410, Lj1g3v0811870, Lj4g3v2527070, Lj0g3v0221029, Lj6g3v1900250, Lj4g3v0072200, Lj1g3v1560120, Lj2g3v0813500, Lj0g3v0219489, Lj0g3v0255119, Lj1g3v0898820, Lj4g3v0338550, Lj1g3v3443830, Lj0g3v0102279, Lj0g3v0178039, Lj1g3v0269110, Lj1g3v1979410, Lj0g3v0152599,
Lj5g3v1913740, Lj4g3v1316330, Lj5g3v2029530, Lj3g3v1297300, Lj0g3v0195259, Lj5g3v0670490, Lj5g3v1015150, Lj0g3v0220099, Lj0g3v0081439, Lj4g3v1635540, Lj3g3v2054390, Lj6g3v1049060, Lj6g3v0819130, Lj0g3v0215909, Lj0g3v0047679, Lj0g3v0083309, Lj2g3v0914630, Lj5g3v2166110, Lj1g3v4554480, Lj3g3v1011080, Lj2g3v0301190, Lj0g3v0012229, Lj2g3v1984650, Lj5g3v1207940, Lj0g3v0171249,
Lj0g3v0124099, Lj5g3v0528980, Lj1g3v4931400, Lj2g3v2426070, Lj3g3v1581530, Lj5g3v1602320, Lj3g3v0042060, Lj0g3v0107149, Lj0g3v0073009, Lj1g3v3231340, Lj6g3v0046650, Lj0g3v0198709, Lj3g3v0669150, Lj1g3v3557100, Lj3g3v3640120, Lj0g3v0193909, Lj1g3v4516030, Lj4g3v2120590, Lj3g3v1527750, Lj3g3v3056820, Lj0g3v0223529, Lj6g3v0896520, Lj0g3v0057119, Lj4g3v2313590, Lj3g3v2236890,
Lj4g3v0630870, Lj3g3v1527760, Lj1g3v0705410, Lj6g3v1618130, Lj1g3v0579460, Lj3g3v0371550, Lj0g3v0066179, Lj4g3v0336300, Lj0g3v0193669, Lj1g3v0414820, Lj2g3v0523390, Lj0g3v0177109, Lj0g3v0157649, Lj0g3v0019739, Lj0g3v0240569, Lj0g3v0287939, Lj6g3v0410510, Lj0g3v0022279, Lj0g3v0114579, Lj0g3v0132209, Lj0g3v0117559, Lj3g3v2723690, Lj3g3v1957910, Lj4g3v1286130, Lj2g3v1415100,
Lj1g3v3975920, Lj6g3v0857940, Lj0g3v0146149, Lj0g3v0093939, Lj2g3v1241120, Lj1g3v1148640, Lj0g3v0095469, Lj3g3v0463500, Lj5g3v0962500, Lj3g3v3690100, Lj2g3v1561940, Lj0g3v0122339, Lj2g3v3109770, Lj3g3v2317850, Lj0g3v0115139, Lj0g3v0070229, Lj3g3v1404100, Lj1g3v2430810, Lj1g3v3902510, Lj2g3v1068530, Lj6g3v0815740, Lj1g3v3458540, Lj3g3v0719880, Lj4g3v0654190, Lj4g3v0445640,
Lj3g3v1970090, Lj5g3v0615850, Lj2g3v1984690, Lj1g3v0128840, Lj0g3v0272949, Lj5g3v1998890, Lj0g3v0011249, Lj2g3v2843470, Lj6g3v1559340, Lj0g3v0202019, Lj2g3v1199930, Lj2g3v1985200, Lj3g3v1981220, Lj0g3v0219309, Lj5g3v2153860, Lj1g3v4484110, Lj5g3v0616160, Lj4g3v0575200, Lj6g3v0935860, Lj3g3v1422940, Lj0g3v0273579, Lj0g3v0276839, Lj1g3v0948530, Lj4g3v0793400, Lj3g3v1953560,
Lj6g3v0857800, Lj0g3v0061489, Lj5g3v0670030, Lj2g3v0911670, Lj4g3v1330160, Lj1g3v5058310, Lj0g3v0158739, Lj0g3v0253919, Lj1g3v2139700, Lj6g3v0776000, Lj0g3v0154529, Lj4g3v3014470, Lj3g3v0718590, Lj3g3v0129350, Lj0g3v0283089, Lj1g3v3405540, Lj2g3v1403740, Lj0g3v0108489, Lj3g3v1820810, Lj0g3v0010909, Lj4g3v0654310, Lj0g3v0136949, Lj2g3v3302440, Lj2g3v0636400, Lj0g3v0107659,
Lj2g3v3413300, Lj6g3v1368680, Lj1g3v1914970, Lj1g3v0270420, Lj3g3v2993370, Lj0g3v0015189, Lj3g3v0966320, Lj4g3v0331600, Lj6g3v0467060, Lj0g3v0056329, Lj3g3v0566060, Lj4g3v1083840, Lj0g3v0070949, Lj1g3v1785660, Lj0g3v0261859, Lj5g3v1682500, Lj4g3v0280940, Lj0g3v0058619, Lj5g3v0279370, Lj6g3v1463950, Lj0g3v0127679, Lj3g3v2661930, Lj1g3v4565000, Lj3g3v1866040, Lj0g3v0040899,
Lj3g3v3527240, Lj5g3v1513570, Lj3g3v3678740, Lj1g3v1585830, Lj0g3v0130359, Lj0g3v0183719, Lj0g3v0065269, Lj0g3v0103959, Lj5g3v1171000, Lj1g3v0037750, Lj0g3v0008369, Lj0g3v0124389, Lj0g3v0083139, Lj4g3v0644020, Lj3g3v1059060, Lj0g3v0082929, Lj0g3v0189509, Lj0g3v0282739, Lj2g3v1877650, Lj0g3v0077809, Lj0g3v0014099, Lj0g3v0011299, Lj3g3v0461790, Lj4g3v1202210, Lj0g3v0076499,
Lj3g3v0211950, Lj4g3v1635450, Lj1g3v3418780, Lj0g3v0196069, Lj2g3v0092570, Lj4g3v1120500, Lj0g3v0007319, Lj1g3v4012800, Lj0g3v0196009, Lj1g3v3964540, Lj1g3v3542660, Lj0g3v0054259, Lj1g3v3580340, Lj5g3v0089480, Lj3g3v3337540, Lj2g3v0484920, Lj4g3v2020350, Lj0g3v0118019, Lj1g3v4093310, Lj0g3v0234649, Lj2g3v2573340, Lj5g3v2029430, Lj3g3v0744800, Lj2g3v0724280, Lj1g3v4434210,
Lj0g3v0258879, Lj0g3v0165499, Lj0g3v0098179, Lj4g3v2106120, Lj0g3v0102369, Lj0g3v0118709, Lj0g3v0024019, Lj2g3v1014250, Lj0g3v0001839, Lj4g3v1329100, Lj0g3v0221979, Lj1g3v1798810, Lj1g3v4069370, Lj0g3v0042429, Lj1g3v3948140, Lj4g3v2191460, Lj0g3v0171869, Lj0g3v0047509, Lj2g3v3058630, Lj4g3v2859530, Lj1g3v0775800, Lj0g3v0170769, Lj3g3v2926260, Lj0g3v0120349, Lj5g3v1604500,
Lj0g3v0244299, Lj0g3v0050019, Lj0g3v0089709, Lj0g3v0173419, Lj1g3v1364500, Lj0g3v0057109, Lj3g3v2908390, Lj5g3v0539660, Lj2g3v2624100, Lj2g3v2002970, Lj0g3v0060689, Lj0g3v0104119, Lj3g3v0065550, Lj0g3v0223739, Lj0g3v0179279, Lj5g3v1533310, Lj1g3v5034870, Lj6g3v1931780, Lj2g3v0621310, Lj3g3v1876250, Lj0g3v0070539, Lj1g3v4959920, Lj5g3v0615730, Lj0g3v0019439, Lj0g3v0095399,
Lj1g3v2534890, Lj4g3v1388920, Lj0g3v0242629, Lj0g3v0141719, Lj4g3v2604240, Lj5g3v0106000, Lj0g3v0275289, Lj0g3v0048389, Lj1g3v0095070, Lj6g3v0040360, Lj1g3v0450090, Lj1g3v1183560, Lj0g3v0144449, Lj5g3v0614790, Lj0g3v0160449, Lj1g3v3024070, Lj6g3v1587680, Lj3g3v1407390, Lj0g3v0193079, Lj1g3v1079170, Lj4g3v0473240, Lj0g3v0284189, Lj2g3v1705420, Lj1g3v3342750, Lj0g3v0194799,
Lj0g3v0288119, Lj0g3v0189849, Lj0g3v0014559, Lj0g3v0005349, Lj6g3v0014530, Lj2g3v2147480, Lj5g3v0890570, Lj6g3v1883500, Lj1g3v4752840, Lj2g3v0604360, Lj5g3v0878250, Lj1g3v4865550, Lj0g3v0082829, Lj0g3v0026779, Lj0g3v0036519, Lj1g3v4579010, Lj0g3v0177299, Lj1g3v2140810, Lj0g3v0084739, Lj0g3v0272169, Lj4g3v1329150, Lj5g3v0586870, Lj0g3v0130579, Lj5g3v0975480, Lj0g3v0080449,
Lj4g3v0586770, Lj2g3v1438460, Lj0g3v0235199, Lj0g3v0125309, Lj2g3v3150890, Lj1g3v1548720, Lj2g3v3303490, Lj2g3v0604220, Lj0g3v0152339, Lj3g3v3056620, Lj4g3v0450270, Lj5g3v0659610, Lj0g3v0093349, Lj0g3v0067749, Lj1g3v2596950, Lj0g3v0123929, Lj4g3v0620290, Lj5g3v2237620, Lj0g3v0009769, Lj3g3v3016620, Lj3g3v1760420, Lj0g3v0214459, Lj0g3v0150329, Lj1g3v4012610, Lj2g3v2974850,
Lj5g3v0878230, Lj0g3v0149559, Lj0g3v0125849, Lj6g3v0497370, Lj0g3v0126239, Lj2g3v1670760, Lj0g3v0001539, Lj0g3v0286349, Lj0g3v0152429, Lj0g3v0023209, Lj2g3v0743230, Lj0g3v0143849, Lj3g3v0642510.3, Lj0g3v0119469, Lj1g3v4931270, Lj3g3v1340130, Lj4g3v3113170, Lj3g3v2284470, Lj6g3v0519450, Lj0g3v0084309, Lj2g3v0744300, Lj4g3v1010050, Lj0g3v0253929, Lj4g3v0548750, Lj4g3v1200870,
Lj5g3v0276970, Lj3g3v2515290, Lj0g3v0170019, Lj5g3v1871840, Lj3g3v0461080, Lj1g3v4288760, Lj2g3v1509550, Lj1g3v3608400, Lj6g3v1038790, Lj0g3v0060579, Lj0g3v0254259, Lj1g3v4763800, Lj6g3v0869180, Lj1g3v0984170, Lj4g3v2151420, Lj1g3v4202330, Lj6g3v0607180, Lj5g3v1176700, Lj4g3v0484170, Lj2g3v2645140, Lj0g3v0003069, Lj4g3v2691820, Lj6g3v0132840, Lj0g3v0176209, Lj0g3v0185479,
Lj0g3v0250169, Lj0g3v0096549, Lj1g3v3445320, Lj0g3v0149549, Lj0g3v0095409, Lj1g3v4957830, Lj1g3v4454670, Lj1g3v4790850, Lj5g3v1017010, Lj5g3v2111950, Lj3g3v1957890, Lj6g3v0925740, Lj4g3v2191480, Lj0g3v0236649, Lj2g3v2001420, Lj3g3v0965630, Lj0g3v0056749, Lj0g3v0042129, Lj0g3v0124369, Lj0g3v0138789, Lj0g3v0057979, Lj1g3v4752720, Lj3g3v2188100, Lj4g3v1034220, Lj0g3v0032359,
Lj4g3v2286030, Lj3g3v0787270, Lj5g3v0841210, Lj5g3v0528780, Lj4g3v0484380, Lj2g3v1984330, Lj1g3v4578560, Lj2g3v3339180, Lj0g3v0088349, Lj0g3v0015429, Lj0g3v0102749, Lj0g3v0141759, Lj0g3v0258859, Lj2g3v0694680, Lj5g3v1699350, Lj0g3v0271359, Lj0g3v0214819, Lj1g3v1525880, Lj5g3v1602260, Lj0g3v0186139, Lj3g3v1475800, Lj3g3v1683560, Lj4g3v3099500, Lj2g3v2659340, Lj3g3v0428720,
Lj2g3v2365880, Lj0g3v0090149, Lj5g3v0109830, Lj0g3v0169839, Lj0g3v0250389, Lj5g3v1353020, Lj0g3v0252279, Lj1g3v1787950, Lj2g3v1068930, Lj0g3v0005729, Lj2g3v2002250, Lj0g3v0055029, Lj0g3v0177949, Lj2g3v0740630, Lj0g3v0109039, Lj1g3v0786050, Lj5g3v1003220, Lj5g3v2088330, Lj0g3v0060919, Lj5g3v1329830, Lj0g3v0057529, Lj5g3v0551220, Lj2g3v1587490, Lj4g3v0137730, Lj5g3v0308890,
Lj0g3v0248069, Lj1g3v4446850, Lj0g3v0055019, Lj0g3v0083369, Lj0g3v0049899, Lj5g3v1412950, Lj1g3v4763820, Lj4g3v0654210, Lj2g3v0855270, Lj5g3v1681450, Lj0g3v0162689, Lj0g3v0009179, Lj0g3v0151649, Lj3g3v2905160, Lj0g3v0168459, Lj3g3v0640380, Lj5g3v0868270, Lj0g3v0254479, Lj1g3v0749140, Lj1g3v3834210, Lj5g3v0900880, Lj1g3v0594750, Lj1g3v4863050, Lj5g3v2013890, Lj4g3v0409430,
Lj5g3v0681250, Lj0g3v0259869, Lj2g3v1192900, Lj0g3v0067999, Lj0g3v0184759, Lj1g3v4449200, Lj4g3v1440930, Lj3g3v0392830, Lj4g3v0949930, Lj2g3v2661770, Lj0g3v0114549, Lj3g3v3527060, Lj5g3v1003480, Lj2g3v3224250, Lj1g3v1207890, Lj1g3v5062460, Lj0g3v0268539, Lj5g3v2182420, Lj3g3v1340570, Lj0g3v0149579, Lj4g3v0462680, Lj1g3v4668140, Lj0g3v0021959, Lj0g3v0159069, Lj6g3v1880320,
Lj3g3v0460970, Lj0g3v0119909, Lj0g3v0003029, Lj5g3v0615720, Lj0g3v0037919, Lj1g3v1991620, Lj0g3v0020889, Lj1g3v0246790, Lj1g3v2096070, Lj5g3v2099670, Lj1g3v0593740, Lj0g3v0050309, Lj0g3v0097179, Lj3g3v0478040, Lj0g3v0232549, Lj0g3v0176429, Lj3g3v0488320, Lj4g3v1932030, Lj0g3v0189519, Lj5g3v0998790, Lj3g3v0938150, Lj1g3v3833980, Lj0g3v0094749, Lj3g3v0718210, Lj1g3v1222430,
Lj1g3v3022330, Lj0g3v0286749, Lj5g3v0308960, Lj2g3v0276560, Lj0g3v0187639, Lj2g3v1144100, Lj0g3v0016799, Lj4g3v1329670, Lj0g3v0063889, Lj0g3v0039769, Lj5g3v1873080, Lj0g3v0013439, Lj6g3v1915740, Lj0g3v0011259, Lj4g3v1202000, Lj0g3v0098079, Lj2g3v3071920, Lj5g3v1533320, Lj0g3v0150009, Lj2g3v1816230, Lj2g3v2017420, Lj0g3v0022019, Lj2g3v1105240, Lj0g3v0061609, Lj0g3v0063389,
Lj4g3v0484200, Lj1g3v2909550, Lj2g3v0060660, Lj0g3v0212299, Lj6g3v1966450, Lj0g3v0075809, Lj4g3v0338520, Lj2g3v1389430, Lj2g3v0704960, Lj2g3v1368190, Lj5g3v2099640, Lj0g3v0143499, Lj3g3v3453420, Lj1g3v1788100, Lj0g3v0085919, Lj2g3v3133960, Lj0g3v0072809, Lj0g3v0278839, Lj5g3v0614970, Lj0g3v0117049, Lj4g3v1330580, Lj0g3v0100319, Lj1g3v4350070, Lj0g3v0146649, Lj6g3v1467200,
Lj1g3v0050940, Lj6g3v2255720, Lj1g3v0244730, Lj6g3v1249680, Lj0g3v0049689, Lj4g3v2604500, Lj2g3v0604400, Lj0g3v0109799, Lj0g3v0099509, Lj4g3v2293410, Lj0g3v0275709, Lj0g3v0189389, Lj5g3v1903690, Lj0g3v0207769, Lj1g3v4419900, Lj2g3v0854160, Lj2g3v1012790, Lj0g3v0013049, Lj1g3v2994560, Lj4g3v1072390, Lj0g3v0141459, Lj5g3v1949770, Lj1g3v1932840, Lj0g3v0278889, Lj0g3v0056439,
Lj6g3v0085400, Lj3g3v1225610, Lj1g3v4955140, Lj6g3v0925760, Lj2g3v0044980, Lj3g3v0821500, Lj1g3v2372400, Lj0g3v0188689, Lj5g3v1118320, Lj4g3v1315020, Lj5g3v1117310, Lj2g3v3302430, Lj0g3v0228249, Lj0g3v0242699, Lj0g3v0212459, Lj0g3v0123659, Lj4g3v0772170, Lj1g3v2325620, Lj2g3v3315620, Lj0g3v0010879, Lj0g3v0186169, Lj0g3v0060029, Lj0g3v0269149, Lj4g3v2528110, Lj2g3v1731290,
Lj0g3v0140019, Lj2g3v1252760, Lj1g3v2326680, Lj1g3v4093500, Lj6g3v1753270, Lj0g3v0224409, Lj0g3v0114539, Lj6g3v0437190, Lj1g3v2512710, Lj0g3v0154489, Lj0g3v0104439, Lj0g3v0043139, Lj5g3v1207960, Lj4g3v1083980, Lj0g3v0033049, Lj4g3v1261360, Lj5g3v0998740, Lj3g3v1642090, Lj1g3v2036590, Lj0g3v0079559, Lj1g3v4515640, Lj6g3v0484030, Lj0g3v0003009, Lj2g3v3121050, Lj4g3v2860610
